# Chromatin organisation > post-translational histone modification > histone lysine methylation > histone methylation reader activities

Organism: Secale cereale
Source: MapMan bin assignment (PLAZA 5.0)

Chromatin organisation > post-translational histone modification > histone lysine methylation > histone methylation reader activities > histone H3K9 methylation reader (AGDP1) (2):
GWHGASIY000924 GWHGASIY043165

Chromatin organisation > post-translational histone modification > histone lysine methylation > histone methylation reader activities > histone H3K36 methylation reader (EML) (3):
GWHGASIY025754, GWHGASIY026851, GWHGASIY043777

Identifier: 12.3.3.9
Parent bin: Chromatin organisation > post-translational histone modification > histone lysine methylation
Child terms with annotated genes: Chromatin organisation > post-translational histone modification > histone lysine methylation > histone methylation reader activities > histone H3K9 methylation reader (AGDP1) (2); Chromatin organisation > post-translational histone modification > histone lysine methylation > histone methylation reader activities > histone H3K36 methylation reader (EML) (3)
